RNA polymerase - Microbacterium albipurpureum
KEGG pathway malp03020
Organism: Microbacterium albipurpureum (Prokaryotes > Bacteria > Actinomycetota > Microbacterium)
Projected from a reference pathway through KEGG orthologs, so not all of it need apply to this organism.
Class: Genetic Information Processing > Transcription

[Genes]
- rpoC (QSU92_11330): (GenBank) DNA-directed RNA polymerase subunit beta' [K03046; EC 2.7.7.6]
- QSU92_11570: DNA-directed RNA polymerase subunit alpha [K03040; EC 2.7.7.6]
- rpoZ (QSU92_17025): (GenBank) DNA-directed RNA polymerase subunit omega [K03060; EC 2.7.7.6]
